A KEGG organism pathway
Organism: Gymnodinialimonas sp. 57CJ19 (Prokaryotes > Bacteria > Alphaproteobacteria > Gymnodinialimonas)
Projected from a reference pathway through KEGG orthologs, so not all of it need apply to this organism.

Reaction sequence 1 (genes listed for only part of it)
(1) Pyruvate => (R)-2-Methylmalate. Reaction R07399. No gene is listed for this step.
(2) (R)-2-Methylmalate <=> 2-Methylmaleate. (R)-2-Methylmalate <=> 2-Methylmaleate + H2O (R03896, EC 4.2.1.35). Catalysed by 3-isopropylmalate/(R)-2-methylmalate dehydratase large subunit: leuC (AADW23_03510), AADW23_16545; 3-isopropylmalate/(R)-2-methylmalate dehydratase small subunit: leuD (AADW23_03465), AADW23_16550.
(3) 2-Methylmaleate <=> D-erythro-3-Methylmalate. 2-Methylmaleate + H2O <=> D-erythro-3-Methylmalate (R03898, EC 4.2.1.35). Catalysed by 3-isopropylmalate/(R)-2-methylmalate dehydratase large subunit: leuC, AADW23_16545; 3-isopropylmalate/(R)-2-methylmalate dehydratase small subunit: leuD, AADW23_16550.
(4) D-erythro-3-Methylmalate <=> 2-Oxobutanoate. 2-Oxobutanoate + CO2 + NADH + H+ <=> D-erythro-3-Methylmalate + NAD+ (R00994, EC 1.1.1.85). Catalysed by 3-isopropylmalate dehydrogenase: leuB (AADW23_03490).

Further reactions
* Pyruvate => (S)-2-Acetolactate. (S)-2-Acetolactate + CO2 <=> 2 Pyruvate (R00226, EC 2.2.1.6). Catalysed by acetolactate synthase I/II/III large subunit: AADW23_01510, AADW23_03520, AADW23_09430, AADW23_12155; acetolactate synthase I/III small subunit: ilvN (AADW23_12140).
* Propanoyl-CoA + Glyoxylate <=> L-erythro-3-Methylmalyl-CoA (R00934, EC 4.1.3.24). Catalysed by malyl-CoA/(S)-citramalyl-CoA lyase: AADW23_05035.
* L-erythro-3-Methylmalyl-CoA <=> 2-Methylfumaryl-CoA. L-erythro-3-Methylmalyl-CoA <=> 2-Methylfumaryl-CoA + H2O (R05076, EC 4.2.1.148). Catalysed by 2-methylfumaryl-CoA hydratase: AADW23_01300.
* Itaconate <=> Itaconyl-CoA. ATP + Itaconate + CoA <=> ADP + Orthophosphate + Itaconyl-CoA (R02404, EC 6.2.1.5). Catalysed by succinyl-CoA synthetase alpha subunit: sucD (AADW23_01245); succinyl-CoA synthetase beta subunit: sucC (AADW23_01260).
* (3S)-Citramalyl-CoA <=> Pyruvate. (3S)-Citramalyl-CoA <=> Acetyl-CoA + Pyruvate (R00237, EC 4.1.3.25). Catalysed by malyl-CoA/(S)-citramalyl-CoA lyase: AADW23_05035.

This pathway is C5-Branched dibasic acid metabolism - Gymnodinialimonas sp. 57CJ19.
KEGG pathway gyj00660
Class: Metabolism > Carbohydrate metabolism
